One subsystem of EMBL GEMs Segetibacter koreensis DSM 18137, a genome-scale metabolic model of Segetibacter koreensis DSM 18137: 76 reactions and 4 genes.
The model file names no subsystems; reactions are grouped by the subsystem or pathway that their identifiers have in BiGG, VMH, KEGG or MetaCyc, so a group may be only a fragment of its pathway.

1. 3 hydroxyphenylacetic acid transport via diffusion extracellular to periplasm
   3 Hydroxyphenylacetic acid [extracellular space] <=> 3 Hydroxyphenylacetic acid [periplasm]
   Genes: WP_018612487.1

2. 5-Dehydro-D-gluconate transport via diffusion (extracellular to periplasm)
   5-Dehydro-D-gluconate [extracellular space] <=> 5-Dehydro-D-gluconate [periplasm]

3. Acetate transport via diffusion (extracellular to periplasm)
   Acetate [extracellular space] <=> Acetate [periplasm]
   Genes: WP_018613102.1 or WP_018613766.1

4. Alpha-ketoglutarate transport via diffusion (extracellular to periplasm)
   2-Oxoglutarate [extracellular space] <=> 2-Oxoglutarate [periplasm]

5. D-alanyl-D-alanine (DalaDala) transport via diffusion (extracellular to periplasm)
   D-Alanyl-D-alanine [extracellular space] <=> D-Alanyl-D-alanine [periplasm]

6. Arsenite transport via diffusion (extracellular to periplasm)
   Arsenite [extracellular space] <=> Arsenite [periplasm]

7. L-aspartate transport via diffusion (extracellular to periplasm)
   L-Aspartate [extracellular space] <=> L-Aspartate [periplasm]

8. Butyrate transport via diffusion (extracellular to periplasm)
   Butyrate (n-C4:0) [extracellular space] <=> Butyrate (n-C4:0) [periplasm]
   Genes: WP_018613102.1 or WP_018613766.1

9. Calcium (Ca+2) transport via diffusion (extracellular to periplasm), EC 3.6.3.8
   Calcium [extracellular space] <=> Calcium [periplasm]
   Genes: WP_018613102.1 or WP_018613766.1

10. Cadmium (Cd+2) transport via diffusion (extracellular to periplasm)
   Cadmium [extracellular space] <=> Cadmium [periplasm]
   Genes: WP_018613102.1 or WP_018613766.1

11. L-Cysteinylglycine transport via diffusion (extracellular to periplasm)
   Cys-Gly [extracellular space] <=> Cys-Gly [periplasm]

12. Cellobiose transport transport via diffusion extracellular to periplasm
   Cellobiose [extracellular space] <=> Cellobiose [periplasm]
   Genes: WP_018612487.1

13. Cellobiose transport via permease
   Cellobiose [periplasm] => Cellobiose [cytosol]

14. Chloride (Cl-1) transport via diffusion (extracellular to periplasm)
   Chloride [extracellular space] <=> Chloride [periplasm]
   Genes: WP_018613102.1 or WP_018613766.1

15. CO2 transport via diffusion (extracellular to periplasm)
   CO2 [extracellular space] <=> CO2 [periplasm]
   Genes: WP_018613102.1 or WP_018613766.1

16. Cobalt (Co+2) transport via diffusion (extracellular to periplasm)
   Co2+ [extracellular space] <=> Co2+ [periplasm]
   Genes: WP_018613102.1 or WP_018613766.1

17. L-carnitine transport via diffusion (extracellular to periplasm)
   L-Carnitine [extracellular space] <=> L-Carnitine [periplasm]

18. Copper (Cu+2) transport via diffusion (extracellular to periplasm)
   Cu2+ [extracellular space] <=> Cu2+ [periplasm]
   Genes: WP_018613102.1 or WP_018613766.1

19. Copper (Cu+1) transport via diffusion (extracellular to periplasm)
   Cu+ [extracellular space] <=> Cu+ [periplasm]
   Genes: WP_018613102.1 or WP_018613766.1

20. L-cysteine transport via diffusion (extracellular to periplasm)
   L-Cysteine [extracellular space] <=> L-Cysteine [periplasm]

21. D-Alanine transport via diffusion (extracellular to periplasm)
   D-Alanine [extracellular space] <=> D-Alanine [periplasm]

22. D-arabinose transport via diffusion (extracellular to periplasm)
   D Arabinose [extracellular space] <=> D Arabinose [periplasm]
   Genes: WP_018612487.1

23. Ethanol transport via diffusion (extracellular to periplasm)
   Ethanol [extracellular space] <=> Ethanol [periplasm]
   Genes: WP_018613102.1 or WP_018613766.1

24. Iron (II) transport via diffusion (extracellular to periplasm)
   Fe2+ [extracellular space] <=> Fe2+ [periplasm]
   Genes: WP_018613102.1 or WP_018613766.1

25. Iron (III) transport via diffusion (extracellular to periplasm)
   Fe3+ [extracellular space] <=> Fe3+ [periplasm]
   Genes: WP_018613102.1 or WP_018613766.1

26. Formate transport via diffusion (extracellular to periplasm)
   Formate [extracellular space] <=> Formate [periplasm]
   Genes: WP_018613102.1 or WP_018613766.1

27. L-fucose transport via diffusion (extracellular to periplasm)
   L-Fucose [extracellular space] <=> L-Fucose [periplasm]

28. Fumarate transport via diffusion (extracellular to periplasm)
   Fumarate [extracellular space] <=> Fumarate [periplasm]

29. D-glucose 1-phosphate transport via diffusion
   D-Glucose 1-phosphate [extracellular space] <=> D-Glucose 1-phosphate [periplasm]

30. D-galactose 1-phosphate transport via diffusion (extracellular to periplasm)
   Alpha-D-Galactose 1-phosphate [extracellular space] <=> Alpha-D-Galactose 1-phosphate [periplasm]

31. L-galactonate transport via diffusion (extracellular to periplasm)
   L-Galactonate [extracellular space] <=> L-Galactonate [periplasm]

32. D-galactonate transport via diffusion (extracellular to periplasm)
   D-Galactonate [extracellular space] <=> D-Galactonate [periplasm]

33. D-galactose transport via diffusion (extracellular to periplasm)
   D-Galactose [extracellular space] <=> D-Galactose [periplasm]

34. D-galacturonate transport via diffusion (extracellular to periplasm)
   D-Galacturonate [extracellular space] <=> D-Galacturonate [periplasm]
   Genes: WP_018613102.1 or WP_018613766.1

35. D-glucuronat transport via diffusion (extracellular to periplasm)
   D-Glucuronate [extracellular space] <=> D-Glucuronate [periplasm]
   Genes: WP_018613102.1 or WP_018613766.1

36. L-glutamate transport via diffusion (extracellular to periplasm)
   L-Glutamate [extracellular space] <=> L-Glutamate [periplasm]
   Genes: WP_026260101.1

37. Glycine betaine transport via diffusion (extracellular to periplasm)
   Glycine betaine [extracellular space] <=> Glycine betaine [periplasm]

38. Glycerol transport via diffusion (extracellular to periplasm)
   Glycerol [extracellular space] <=> Glycerol [periplasm]
   Genes: WP_018613102.1 or WP_018613766.1

39. Glycine transport via diffusion (extracellular to periplasm)
   Glycine [extracellular space] <=> Glycine [periplasm]
   Genes: WP_026260101.1

40. Glutathione transport via diffusion (extracellular to periplasm)
   Reduced glutathione [extracellular space] <=> Reduced glutathione [periplasm]

41. H2O transport via diffusion (extracellular to periplasm)
   H2O [extracellular space] <=> H2O [periplasm]
   Genes: WP_018613102.1 or WP_018613766.1 (can also be spontaneous)

42. H2s transport via diffusion (extracellular to periplasm)
   Hydrogen sulfide [extracellular space] <=> Hydrogen sulfide [periplasm]

43. Hydrogen transport via diffusion (extracellular to periplasm)
   H2 [extracellular space] <=> H2 [periplasm]
   Genes: WP_018613102.1 or WP_018613766.1

44. Proton transport via diffusion (extracellular to periplasm)
   H+ [extracellular space] <=> H+ [periplasm]
   Genes: WP_018613102.1 or WP_018613766.1

45. Hypoxanthine transport via diffusion (extracellular to periplasm)
   Hypoxanthine [extracellular space] <=> Hypoxanthine [periplasm]
   Genes: WP_018613102.1 or WP_018613766.1

46. L-idonate transport via diffusion (extracellular to periplasm)
   L-Idonate [extracellular space] <=> L-Idonate [periplasm]

47. L-isoleucine transport via diffusion (extracellular to periplasm)
   L-Isoleucine [extracellular space] <=> L-Isoleucine [periplasm]
   Genes: WP_018613102.1 or WP_018613766.1

48. Inositol transport via diffusion (extracellular to periplasm)
   Myo-Inositol [extracellular space] <=> Myo-Inositol [periplasm]

49. Potassium transport via diffusion (extracellular to periplasm)
   Potassium [extracellular space] <=> Potassium [periplasm]
   Genes: WP_018613102.1 or WP_018613766.1

50. Lactose transport via diffusion (extracellular to periplasm)
   Lactose [extracellular space] <=> Lactose [periplasm]

51. L-leucine transport via diffusion (extracellular to periplasm)
   L-Leucine [extracellular space] <=> L-Leucine [periplasm]
   Genes: WP_018613102.1 or WP_018613766.1

52. L-Lyxose transport via diffusion (extracellular to periplasm)
   L-Lyxose [extracellular space] <=> L-Lyxose [periplasm]

53. Malate transport via diffusion (extracellular to periplasm)
   L-Malate [extracellular space] <=> L-Malate [periplasm]

54. Melibiose transport via diffusion (extracellular to periplasm)
   Melibiose [extracellular space] <=> Melibiose [periplasm]

55. Methanol transport via diffusion (extracellular to periplasm)
   Methanol [extracellular space] <=> Methanol [periplasm]
   Genes: WP_018613102.1 or WP_018613766.1

56. Magnesium (Mg+2) transport via diffusion (extracellular to periplasm)
   Magnesium [extracellular space] <=> Magnesium [periplasm]
   Genes: WP_018613102.1 or WP_018613766.1

57. Manganese (Mn+2) transport via diffusion (extracellular to periplasm)
   Mn2+ [extracellular space] <=> Mn2+ [periplasm]
   Genes: WP_018613102.1 or WP_018613766.1

58. Sodium transport via diffusion (extracellular to periplasm)
   Sodium [extracellular space] <=> Sodium [periplasm]
   Genes: WP_018613102.1 or WP_018613766.1

59. Ammonia transport via diffusion (extracellular to periplasm)
   Ammonium [extracellular space] <=> Ammonium [periplasm]
   Genes: WP_018613102.1 or WP_018613766.1 (can also be spontaneous)

60. Nickel transport via diffusion (extracellular to periplasm)
   Nickel [extracellular space] <=> Nickel [periplasm]
   Genes: WP_018613102.1 or WP_018613766.1

61. Nitrite transport via diffusion (extracellular to periplasm)
   Nitrite [extracellular space] <=> Nitrite [periplasm]
   Genes: WP_018613102.1 or WP_018613766.1

62. Nitrate transport via diffusion (extracellular to periplasm)
   Nitrate [extracellular space] <=> Nitrate [periplasm]
   Genes: WP_018613102.1 or WP_018613766.1

63. Orotate transport via diffusion (extracellular to periplasm)
   Orotate [extracellular space] <=> Orotate [periplasm]

64. Phosphate transport via diffusion (extracellular to periplasm)
   Phosphate [extracellular space] <=> Phosphate [periplasm]
   Genes: WP_018613102.1 or WP_018613766.1

65. Propionate transport via diffusion
   Propionate (n-C3:0) [extracellular space] <=> Propionate (n-C3:0) [periplasm]
   Genes: WP_018613102.1 or WP_018613766.1

66. Pyruvate transport via diffusion (extracellular to periplasm)
   Pyruvate [extracellular space] <=> Pyruvate [periplasm]
   Genes: WP_018613102.1 or WP_018613766.1

67. Raffinose transport transport via diffusion extracellular to periplasm
   Raffinose [extracellular space] <=> Raffinose [periplasm]
   Genes: WP_018612487.1

68. L-rhamnose transport via diffusion (extracellular to periplasm)
   L-Rhamnose [extracellular space] <=> L-Rhamnose [periplasm]

69. Shikimate transport via diffusion (extracellular to periplasm)
   Shikimate [extracellular space] <=> Shikimate [periplasm]

70. Sulfite transport via diffusion (extracellular to periplasm)
   Sulfite [extracellular space] <=> Sulfite [periplasm]
   Genes: WP_018613102.1 or WP_018613766.1

71. Sulfate transport via diffusion (extracellular to periplasm)
   Sulfate [extracellular space] <=> Sulfate [periplasm]
   Genes: WP_018613102.1 or WP_018613766.1

72. Succinate transport via diffusion (extracellular to periplasm)
   Succinate [extracellular space] <=> Succinate [periplasm]

73. Thiosulfate transport via diffusion (extracellular to periplasm)
   Thiosulfate [extracellular space] <=> Thiosulfate [periplasm]
   Genes: WP_018613102.1 or WP_018613766.1

74. L-valine transport via diffusion (extracellular to periplasm)
   L-Valine [extracellular space] <=> L-Valine [periplasm]
   Genes: WP_018613102.1 or WP_018613766.1

75. D-xylose transport via diffusion (extracellular to periplasm)
   D-Xylose [extracellular space] <=> D-Xylose [periplasm]

76. Zinc (Zn+2) transport via diffusion (extracellular to periplasm)
   Zinc [extracellular space] <=> Zinc [periplasm]
   Genes: WP_018613102.1 or WP_018613766.1

Genes: WP_018612487.1, WP_018613102.1, WP_018613766.1, WP_026260101.1

Subsystem: Transport, Outer Membrane Porin